Lipopolysaccharide biosynthesis in Helicobacter anseris

Class: Bacterial outer membrane biogenesis. Proteins placed by automatic annotation (unreviewed entries).

Member: 3-deoxy-8-phosphooctulonate synthase (EC 2.5.1.55). Genes: kdsA (CQA57_00425, A0A3D8JAV1)
  D-arabinose 5-phosphate + phosphoenolpyruvate + H2O = 3-deoxy-alpha-D-manno-2-octulosonate-8-phosphate + phosphate [RHEA:14053]
